Path2Models BMID000000140283: D-Arginine and D-ornithine metabolism
Organism: Listeria ivanovii (strain ATCC BAA-678 / PAM 55)
3 reactions and 1 gene.
The model assigns no subsystems; reactions are grouped by the KEGG pathway of their KEGG reaction, so a group may be only a fragment of its pathway. Arrows are two-way because the pipeline did not curate directions.

- D-argininium(1+) + a 2-oxocarboxylate ⇌ 5-guanidino-2-oxopentanoate + a D-amino acid in the intracellular. D-Arginine:2-oxoglutarate aminotransferase (EC 2.6.1.21), encoded by LIV_1585.
- D-ornithinium(1+) + a 2-oxocarboxylate ⇌ 5-amino-2-oxopentanoic acid zwitterion + a D-amino acid in the intracellular. D-Ornithine:2-oxoglutarate aminotransferase (EC 2.6.1.21), encoded by LIV_1585.
- NH4(+) + 5-amino-2-oxopentanoic acid zwitterion + hydrogen peroxide ⇌ D-ornithinium(1+) + H2O + dioxygen in the intracellular. D-Ornithine:oxygen oxidoreductase (deaminating) (EC 1.4.3.3), encoded by LIV_1585.